Organism: Cronobacter sakazakii ATCC BAA-894. Proteins placed by automatic annotation (unreviewed entries).

Sub-pathway: formate from pyruvate
Step 1 of 1: formate C-acetyltransferase (EC 2.3.1.54). Genes: ESA_02441 (A7MET2)
  formate + acetyl-CoA = pyruvate + CoA [RHEA:11844]

Pathway: pyruvate fermentation (fermentation) in Cronobacter sakazakii ATCC BAA-894.
